tRNA modification in Alkalicella caledoniensis LB2

Genome GCF_014467015.1 (Clostridia); 32 of 67 orthologous groups present.

- DusA, tRNA-dihydrouridine synthase (COG0042; EC 1.3.1.91): HYG86_RS08635 (WP_213168866.1, 320 aa)
- MiaA, tRNA A37 N6-isopentenylltransferase MiaA (COG0324; EC 2.5.1.75): HYG86_RS17900 (WP_213166908.1, 315 aa)
- MiaB, tRNA A37 methylthiotransferase MiaB (COG0621; EC 2.8.4.3): HYG86_RS01670 (WP_213167235.1, 431 aa), HYG86_RS17770 (WP_213166884.1, 439 aa), HYG86_RS17880 (WP_213166904.1, 446 aa)
- TsaB, tRNA A37 threonylcarbamoyladenosine modification protein TsaB (COG1214): HYG86_RS07005 (WP_213168328.1, 233 aa)
- TsaC, tRNA A37 threonylcarbamoyladenosine synthetase subunit TsaC/SUA5/YrdC (COG0009; EC 2.7.7.87): HYG86_RS10460 (WP_213165521.1, 345 aa)
- TsaD, tRNA A37 threonylcarbamoyltransferase TsaD (COG0533; EC 2.3.1.234): HYG86_RS06995 (WP_213168326.1, 336 aa), HYG86_RS15925 (WP_213166550.1, 310 aa)
- TsaE, tRNA A37 threonylcarbamoyladenosine biosynthesis protein TsaE (COG0802): HYG86_RS07010 (WP_213168330.1, 150 aa)
- TcdA, tRNA A37 threonylcarbamoyladenosine dehydratase (COG1179): HYG86_RS13800 (WP_213166166.1, 252 aa)
- TrmD, tRNA G37 N-methylase TrmD (COG0336; EC 2.1.1.228): HYG86_RS17185 (WP_213166777.1, 239 aa)
- MnmA, tRNA U34 2-thiouridine synthase MnmA/TrmU, contains the PP-loop ATPase domain (COG0482; EC 2.8.1.13): HYG86_RS00855 (WP_213167091.1, 364 aa)
- MnmE, tRNA U34 5-carboxymethylaminomethyl modifying GTPase MnmE/TrmE (COG0486): HYG86_RS09600 (WP_213165369.1, 459 aa), HYG86_RS17915 (WP_213166911.1, 195 aa)
- MnmG, tRNA U34 5-carboxymethylaminomethyl modifying enzyme MnmG/GidA (COG0445): HYG86_RS09605 (WP_213165370.1, 623 aa), HYG86_RS16290 (WP_213169335.1, 421 aa)
- PcnB, tRNA nucleotidyltransferase/poly(A) polymerase (COG0617; EC 2.7.7.72): HYG86_RS16240 (WP_213166611.1, 881 aa)
- QueA, S-adenosylmethionine:tRNA-ribosyltransferase-isomerase (queuine synthetase) (COG0809; EC 2.4.99.17): HYG86_RS13610 (WP_213166134.1, 340 aa)
- QueG, Epoxyqueuosine reductase QueG (queuosine biosynthesis) (COG1600; EC 1.17.99.6): HYG86_RS02415 (WP_213167358.1, 311 aa), HYG86_RS02570 (WP_213167387.1, 177 aa), HYG86_RS05235 (WP_213167876.1, 256 aa), HYG86_RS07785 (WP_213168602.1, 352 aa), HYG86_RS11760 (WP_213165756.1, 218 aa)
- SpoU, tRNA G18 (ribose-2'-O)-methylase SpoU (COG0566; EC 2.1.1.34): HYG86_RS08415 (WP_213168814.1, 241 aa), HYG86_RS13435 (WP_213166110.1, 249 aa)
- TadA, tRNA(Arg) A34 adenosine deaminase TadA (COG0590; EC 3.5.4.33): HYG86_RS09455 (WP_213165349.1, 146 aa)
- RluF, tRNA(Tyr)-35 pseudouridylate synthase RluF (COG1187): HYG86_RS10120 (WP_213165457.1, 242 aa), HYG86_RS16300 (WP_281391293.1, 241 aa)
- Tgt, Queuine/archaeosine tRNA-ribosyltransferase (COG0343; EC 2.4.2.29): HYG86_RS13615 (WP_213166135.1, 379 aa)
- TilS, tRNA(Ile)-lysidine synthase TilS/MesJ or tRNA-C32 2-thiocytidine synthase TtcA (COG0037; EC 6.3.4.19;EC 2.8.1.-): HYG86_RS08745 (WP_213168908.1, 456 aa)
- TmcAL, tRNA(Met) C34-N4-acetylcytidine synthase TmcAL (COG1323; EC 6.3.4.-): HYG86_RS17100 (WP_213166761.1, 407 aa)
- Trm4, tRNA-C34 or C48 C5-methylase Trm4/Trm9 (COG0144; EC:2.1.1.229;EC 2.1.1.-): HYG86_RS10125 (WP_213165458.1, 458 aa), HYG86_RS16975 (WP_213166738.1, 432 aa)
- TrmA, tRNA/tmRNA/rRNA uracil-C5-methylase, TrmA/RlmC/RlmD family (COG2265; EC 2.1.1.35;EC 2.1.1.189;EC 2.1.1.190): HYG86_RS11310 (WP_213165676.1, 450 aa)
- TrmFO, Folate-dependent tRNA-U54 methylase TrmFO/GidA (COG1206; EC 2.1.1.74): HYG86_RS17305 (WP_213166800.1, 428 aa)
- CmoM, tRNA-U34 5-carboxymethoxyuridine methylase CmoM (COG2227; EC:2.1.1.-): HYG86_RS04360 (WP_213167724.1, 277 aa), HYG86_RS15375 (WP_213166450.1, 205 aa)
- TapT, tRNA-U47 aminocarboxypropyltransferase TapT (COG1187; EC:2.5.1.25): HYG86_RS10120 (WP_213165457.1, 242 aa), HYG86_RS16300 (WP_281391293.1, 241 aa)
- TrmK, tRNA-A22 N1-methylase (COG2384; EC 2.1.1.217): HYG86_RS16355 (WP_213166627.1, 237 aa)
- TrmL, tRNA(Leu) C34 or U34 (ribose-2'-O)-methylase TrmL, contains SPOUT domain (COG0219; EC 2.1.1.207): HYG86_RS13030 (WP_213166041.1, 151 aa)
- TrmN6, tRNA1(Val) A37 N6-methylase TrmN6 (COG4123; EC 2.1.1.223): HYG86_RS08995 (WP_213168992.1, 244 aa)
- Trm14, tRNA-G6 N2-methylase Trm14 (COG0116; EC 2.1.1.256): HYG86_RS12765 (WP_213169269.1, 383 aa)
- TruA, tRNA-U38,U39,U40 pseudouridine synthase TruA (COG0101; EC 5.4.99.12): HYG86_RS08130 (WP_213168717.1, 248 aa)
- TruB, tRNA-U55 pseudouridine synthase TruB (COG0130; EC 5.4.99.25): HYG86_RS17620 (WP_213166860.1, 290 aa)
Not found in this genome: MiaE (COG4445), Bud32 (COG3642), Pcc1 (COG2892), Trm11 (COG1041), TrmB (COG0220), MnmC (COG4121), QueC (COG0603), QueD (COG0720), QueE (COG0602), QueFC (COG0780), CCA1 (COG1746), Cgi121 (COG1617), Gcd14 (COG2519), Pus10 (COG1258), SEN2 (COG1676), SelU (COG2603), Tan1 (COG1818), Thg1 (COG4021), TiaS (COG1571), TmcA (COG1444), Trl1 (COG5324), Trm5 (COG2520), Trm7 (COG0293), TrmJ (COG0565), Dcm (COG0270), CmoB (COG0500), TrmO (COG1720), TrmR (COG4122), TrmY (COG1901), Trm1 (COG1867), Trm10 (COG2419), TruD (COG0585), Tyw1 (COG0731), Tyw3 (COG1590),  (COG2117)
